# Glycerolipid metabolism - Thermotomaculum hydrothermale
KEGG pathway thyd00561
Organism: Thermotomaculum hydrothermale (Prokaryotes > Bacteria > Acidobacteriota > Thermotomaculum)
Derived from the reference map by orthology, which does not show that the pathway is active here.
Class: Metabolism > Lipid metabolism

Reactions:
sn-Glycerol 3-phosphate => 1-Acyl-sn-glycerol 3-phosphate. sn-Glycerol 3-phosphate + Acyl-CoA <=> 1-Acyl-sn-glycerol 3-phosphate + CoA (R00851, EC 2.3.1.15). Catalysed by glycerol-3-phosphate O-acyltransferase: plsB (TTHT_1811).
1-Acyl-sn-glycerol 3-phosphate => Phosphatidate. Phosphatidate + CoA <=> 1-Acyl-sn-glycerol 3-phosphate + Acyl-CoA (R02241, EC 2.3.1.51). Catalysed by 1-acyl-sn-glycerol-3-phosphate acyltransferase: TTHT_1802.
Acyl phosphate + sn-Glycerol 3-phosphate => 1-Acyl-sn-glycerol 3-phosphate. Acyl phosphate + sn-Glycerol 3-phosphate <=> 1-Acyl-sn-glycerol 3-phosphate + Orthophosphate (R12241, EC 2.3.1.275). Catalysed by acyl phosphate:glycerol-3-phosphate acyltransferase: plsY (TTHT_1012).
1,2-Diacyl-sn-glycerol => Phosphatidate. ATP + 1,2-Diacyl-sn-glycerol <=> ADP + Phosphatidate (R02240, EC 2.7.1.107). Catalysed by diacylglycerol kinase (ATP): dgkA (TTHT_1376); diacylglycerol kinase (ATP): TTHT_0049, TTHT_1801.
D-Glycerate => 2-Phospho-D-glycerate. D-Glycerate + ATP <=> 2-Phospho-D-glycerate + ADP (R08572, EC 2.7.1.165). Catalysed by glycerate 2-kinase: ttuD (TTHT_0209).
